Betaine biosynthesis via choline pathway in Seriola lalandi dorsalis

Class: Amine and polyamine biosynthesis. Proteins placed by automatic annotation (unreviewed entries).

Sub-pathway: betaine aldehyde from choline (cytochrome c reductase route)
Step 1 of 1: choline dehydrogenase (EC 1.1.99.1). Genes: ENSSLDG00000023175.1 (A0A3B4YHL2)
  choline + A = betaine aldehyde + AH2 [RHEA:17433]
